Organism: Spermophilus dauricus. Proteins placed by automatic annotation (unreviewed entries).

Sub-pathway: myo-inositol from D-glucose 6-phosphate
Step 1 of 2: inositol-3-phosphate synthase (EC 5.5.1.4). Genes: ENSSDAG00000010350.1 (A0A8C9PSP1)
  D-glucose 6-phosphate = 1D-myo-inositol 3-phosphate [RHEA:10716]
Step 2 of 2: inositol-phosphate phosphatase (EC 3.1.3.25). Genes: ENSSDAG00000003923.1 (A0A8C9P344)
  a myo-inositol phosphate + H2O = myo-inositol + phosphate [RHEA:24056]
Step 2 of 2: inositol-phosphate phosphatase (EC 3.1.3.25); D-galactose 1-phosphate phosphatase (EC 3.1.3.94). Genes: ENSSDAG00000003362.1 (A0A8C9P1P3)
  a myo-inositol phosphate + H2O = myo-inositol + phosphate [RHEA:24056]
  adenosine 2'-phosphate + H2O = adenosine + phosphate [RHEA:37343]
  glycerol 2-phosphate + H2O = glycerol + phosphate [RHEA:13105]
  1D-myo-inositol 6-phosphate + H2O = myo-inositol + phosphate [RHEA:44160]
  alpha-D-glucose 1-phosphate + H2O = D-glucose + phosphate [RHEA:19933]
  1D-myo-inositol 2-phosphate + H2O = myo-inositol + phosphate [RHEA:44152]
  1D-myo-inositol 4-phosphate + H2O = myo-inositol + phosphate [RHEA:30735]
  1D-myo-inositol 3-phosphate + H2O = myo-inositol + phosphate [RHEA:30739]
  1D-myo-inositol 5-phosphate + H2O = myo-inositol + phosphate [RHEA:44156]
  alpha-D-galactose 1-phosphate + H2O = D-galactose + phosphate [RHEA:29315]
  1D-myo-inositol 1-phosphate + H2O = myo-inositol + phosphate [RHEA:27670]
  beta-D-fructose 1-phosphate + H2O = D-fructose + phosphate [RHEA:35603]
  D-glucose 6-phosphate + H2O = D-glucose + phosphate [RHEA:16689]
  scyllo-inositol 1-phosphate + H2O = scyllo-inositol + phosphate [RHEA:82131]

Pathway: myo-inositol biosynthesis (polyol metabolism) in Spermophilus dauricus.
